Organism: Prunus persica
Source: PlantRegMap
Method: promoter motif matches that lie in conserved elements or pass the FunTFBS conservation filter

Targets with a functional binding site (FunTFBS) (18):
Prupe.1G071400, Prupe.1G113900, Prupe.1G204700, Prupe.1G312500, Prupe.1G489000, Prupe.1G575400, Prupe.2G317300, Prupe.3G006100, Prupe.3G053100, Prupe.3G062500, Prupe.3G257600, Prupe.4G286700, Prupe.5G125500, Prupe.6G287400, Prupe.7G000400, Prupe.7G146700, Prupe.8G068300, Prupe.8G209700

Targets with a motif in a conserved element (35):
Prupe.1G078400, Prupe.1G087000, Prupe.1G204600, Prupe.2G113300, Prupe.2G171700, Prupe.2G287100, Prupe.2G313000, Prupe.2G316700, Prupe.2G316800, Prupe.3G006300, Prupe.3G052300, Prupe.3G104500, Prupe.3G171100, Prupe.3G228300, Prupe.4G051400, Prupe.4G089400, Prupe.4G120100, Prupe.5G095600, Prupe.5G106700, Prupe.5G117300, Prupe.5G143500, Prupe.5G193200, Prupe.5G198700, Prupe.5G223900, Prupe.5G230700,
Prupe.5G231200, Prupe.5G239600, Prupe.6G029300, Prupe.6G078500, Prupe.6G127800, Prupe.6G210600, Prupe.6G239400, Prupe.7G021700, Prupe.8G060300, Prupe.8G110600

Regulon: Prupe.6G046900 targets
